pyruvate fermentation to ethanol II

Organism: Zea mays M162W
Source: MaizeGDB_E2P2_M162W E2P2 pathway table (computationally predicted pathway/genome database)

Identifier: PWY-5486
Synonyms: pyruvic acid fermentation to ethanol II
Pathway class: Pyruvate Fermentation to Ethanol
Linked pathways: pyruvate -> chitin deacetylation
Evidence in the reference record: computational

Summary (from the reference record of this pathway):
Plants need to be able to survive under low oxygen conditions, for example, during flooding. In order to be able to maintain glycolysis under these conditions, they need to regenerate NAD+ through fermentation. There is evidence for the presence of the two enzymes required for the conversion of pyruvate to ethanol via an acetaldehyde intermediate in Arabidopsis [PMID 12857811]. In general, this is a common natural pathway that is also used for the generation of alcoholic beverages and breads. The enzyme pyruvate decarboxylase (PDC) catalyzes the key step of this pathway. This enzyme is common in higher plants and fungi, but is rare in prokaryotes, and completely absent in animals[PMID 9655927]. The only prokaryotes in which PDC activity has been confirmed (as of 2007) are Zymomonas mobilis, Sarcina ventriculi, Clostridium botulinum, Acetobacter species and Erwinia amylovora. While the pathway in mostly known for its occurence in yeast, it is also common in higher plants upon conditions of oxygen deprivation caused by flooding (see sucrose degradation II (sucrose synthase)). General Background This pathway describes a fermentation of pyruvate to ethanol, a common natural pathway that is also used for the generation of alcoholic beverages and breads. The enzyme ENZRXN-12106 (PDC) catalyzes the key step of this pathway. This enzyme is common in higher plants and fungi, but is rare in prokaryotes, and completely absent in animals [PMID 9655927]. The only prokaryotes in which PDC activity has been confirmed (as of 2007) are Zymomonas mobilis, Clostridium ventriculi, Clostridium botulinum, Acetobacter species and Erwinia amylovora. While the pathway in mostly known for its occurence in yeast, it is also common in higher plants upon conditions of oxygen deprivation caused by flooding (see sucrose degradation II (sucrose synthase)).

Steps:
1. H+ + pyruvate => acetaldehyde + CO2 (EC 4.1.1.1; RXN-6161)
   enzyme: pyruvate decarboxylase, encoded by Zm00033ab014480, Zm00033ab115330, Zm00033ab186840, Zm00033ab351450, Zm00033ab356430, Zm00033ab372910, Zm00033ab459410
2. acetaldehyde + NADH + H+ <=> ethanol + NAD+ (EC 1.1.1.1; ALCOHOL-DEHYDROG-RXN)
   enzyme: alcohol dehydrogenase, encoded by Zm00033ab007670, Zm00033ab007690, Zm00033ab027980, Zm00033ab027990, Zm00033ab059380, Zm00033ab178270, Zm00033ab197170, Zm00033ab273960

Genes (15): Zm00033ab014480, Zm00033ab115330, Zm00033ab186840, Zm00033ab351450, Zm00033ab356430, Zm00033ab372910, Zm00033ab459410, Zm00033ab007670, Zm00033ab007690, Zm00033ab027980, Zm00033ab027990, Zm00033ab059380, Zm00033ab178270, Zm00033ab197170, Zm00033ab273960
